Organism: Prasinoderma coloniale
Source: MapMan bin assignment (PLAZA 5.0)

Photoreceptor (3):
PRCOL_00005765, PRCOL_00004357, PRCOL_00002120

MapMan bin: External stimuli response > light > UV-A/blue light > cryptochrome-mediated photoperception
Identifier: 26.1.2.1
Parent bin: External stimuli response > light > UV-A/blue light
Child terms with annotated genes: External stimuli response > light > UV-A/blue light > cryptochrome-mediated photoperception > cryptochrome photoreceptor (CRY) (3)
